A KEGG organism pathway
Organism: Marinicellulosiphila megalodicopiae (Prokaryotes > Bacteria > other Gammaproteobacteria > Marinicellulosiphila)
The steps and any description are KEGG's general ones. This genome's genes are matched to them by orthology.
Only part of this genome's gene assignments is listed here.

Genes
  TYM08_P1674: DNA ligase (NAD+) [K01972; EC 6.5.1.2]
  TYM08_P1278: DNA helicase II / ATP-dependent DNA helicase PcrA [K03657; EC 5.6.2.4]
  TYM08_P2214: excinuclease ABC subunit B [K03702]
  TYM08_P1854: transcription-repair coupling factor [K03723; EC 5.6.2.4]

The pathway described above: Nucleotide excision repair - Marinicellulosiphila megalodicopiae
KEGG pathway mmeg03420
Class: Genetic Information Processing > Replication and repair
